Acarbose and validamycin biosynthesis - Deinococcus radiodurans
KEGG pathway dra00525
Organism: Deinococcus radiodurans (Prokaryotes > Bacteria > Deinococcota > Deinococcus)
Projected from a reference pathway through KEGG orthologs, so not all of it need apply to this organism.
Class: Metabolism > Biosynthesis of other secondary metabolites

## Reactions
- D-Glucose 1-phosphate => dTDP-glucose. dTTP + D-Glucose 1-phosphate <=> Diphosphate + dTDP-glucose (R02328, EC 2.7.7.24). Catalysed by glucose-1-phosphate thymidylyltransferase: DR_A0031, DR_A0042.
- dTDP-glucose => dTDP-4-oxo-6-deoxy-D-glucose. dTDP-glucose <=> dTDP-4-oxo-6-deoxy-D-glucose + H2O (R06513, EC 4.2.1.46). Catalysed by dTDP-glucose 4,6-dehydratase: DR_A0041.

## Compounds on the reference map, across all species
D-Glucose 1-phosphate; dTDP-glucose; dTDP-4-amino-4,6-dideoxy-D-glucose; Acarbose; dTDP-4-oxo-6-deoxy-D-glucose; Validamycin A; 2-epi-5-epi-Valiolone; 2-epi-5-epi-Valiolone 7-phosphate; 5-epi-Valiolone 7-phosphate; 5-epi-Valiolone; 2-Keto-5-epi-valiolone; Valienone; Valienone 7-phosphate; Salbostatin; Cetoniacytone A; Validoxylamine A; alpha-D-Sedoheptulopyranose 7-phosphate; Acarbose 7IV-phosphate; 5-epi-Valiolol 7-phosphate; 1-epi-Valienol 7-phosphate; 1,7-Diphospho-1-epi-valienol; NDP-1-epi-valienol 7-phosphate; dTDP-acarviose-7-phosphate; 1-epi-Valienol 1-phosphate; NDP-1-epi-valienol; Salbostatin 6'-phosphate; Validamine 7-phosphate; Validone 7-phosphate; Validoxylamine A 7'-phosphate; 2-Amino-5-epi-valiolone; 2-Aminovalienone; Cetoniacytone B; Validamycin B; Valienol 1-phosphate; GDP-valienol; Valienol 7-phosphate

## Related pathways
- Pentose phosphate pathway; Amino sugar and nucleotide sugar metabolism
